One subsystem of EMBL GEMs Rhizobium larrymoorei ATCC 51759, a genome-scale metabolic model of Rhizobium larrymoorei ATCC 51759: 125 reactions and 110 genes.
The model file names no subsystems; reactions are grouped by the subsystem or pathway that their identifiers have in BiGG, VMH, KEGG or MetaCyc, so a group may be only a fragment of its pathway.

1. 2-dehydro-D-gluconate reductase (NADH)
   H+ + Nicotinamide adenine dinucleotide - reduced + 2-Dehydro-D-gluconate → D-Gluconate + Nicotinamide adenine dinucleotide  (cytosol)
   Genes: WP_027675514.1

2. 5-dehydro-D-gluconate reductase, EC 1.1.1.69
   5-Dehydro-D-gluconate + H+ + Nicotinamide adenine dinucleotide phosphate - reduced ⇌ D-Gluconate + Nicotinamide adenine dinucleotide phosphate  (cytosol)
   Genes: WP_027676428.1

3. Gluconokinase, EC 2.7.1.12
   ATP + D-Gluconate → 6-Phospho-D-gluconate + ADP + H+  (cytosol)
   Genes: WP_037170826.1 or WP_051441352.1

4. 2-dehydro-D-gluconate reductase (NADPH), EC 1.1.1.215
   H+ + Nicotinamide adenine dinucleotide phosphate - reduced + 2-Dehydro-D-gluconate → D-Gluconate + Nicotinamide adenine dinucleotide phosphate  (cytosol)
   Genes: WP_027675514.1

5. 2hh24dd hydratase
   H2O + 2-Hydroxyhepta-2-4-dienedioate → 2,4-Dihydroxyhept-2-enedioate  (cytosol)

6. 2,4-dihydroxyhept-2-ene-1,7-dioic acid aldolase, EC 4.1.2.52
   2,4-Dihydroxyhept-2-enedioate → Pyruvate + Succinic semialdehyde  (cytosol)
   Genes: WP_027675415.1 or (WP_027675415.1 and WP_027676429.1)

7. 2-dehydro-3-deoxy-6-phosphogalactonate aldolase, EC 4.1.2.55
   2-Dehydro-3-deoxy-D-galactonate 6-phosphate ⇌ Glyceraldehyde 3-phosphate + Pyruvate  (cytosol)
   Genes: WP_027673912.1

8. Methylisocitrate lyase, EC 4.1.3.30
   Methylisocitrate ⇌ Pyruvate + Succinate  (cytosol)
   Genes: WP_027677327.1

9. Arabinose-5-phosphate isomerase, EC 5.3.1.13
   D-Ribulose 5-phosphate ⇌ D-Arabinose 5-phosphate  (cytosol)
   Genes: WP_027675554.1

10. Alpha-amylase
   1,4-alpha-D-glucan → Maltohexaose  (cytosol)
   Genes: WP_027676550.1

11. Maltodextrin glucosidase (maltohexaose), EC 3.2.1.20
   H2O + Maltohexaose → D-Glucose + Maltopentaose  (cytosol)
   Genes: WP_027675083.1 or WP_027677109.1

12. Xylose isomerase, EC 5.3.1.5
   D-Glucose ⇌ D-Fructose  (cytosol)
   Genes: WP_027675490.1

13. Hexokinase (D-fructose:ATP), EC 2.7.1.4
   ATP + D-Fructose → ADP + D-Fructose 6-phosphate + H+  (cytosol)
   Genes: WP_027675976.1

14. Mannose-6-phosphate isomerase, EC 5.3.1.8
   D-Mannose 6-phosphate ⇌ D-Fructose 6-phosphate  (cytosol)
   Genes: WP_027675064.1

15. Sorbitol-6-phosphate dehydrogenase, EC 1.1.1.140
   Nicotinamide adenine dinucleotide + D-Sorbitol 6-phosphate ⇌ D-Fructose 6-phosphate + H+ + Nicotinamide adenine dinucleotide - reduced  (cytosol)
   Genes: WP_037171167.1

16. Maltodextrin glucosidase (maltopentaose), EC 3.2.1.74
   H2O + Maltopentaose → D-Glucose + Maltotetraose  (cytosol)
   Genes: WP_027675083.1 or WP_027677109.1

17. Maltodextrin glucosidase (maltotetraose)
   H2O + Maltotetraose → D-Glucose + Maltotriose  (cytosol)
   Genes: WP_027675083.1 or WP_027677109.1

18. Maltodextrin glucosidase (maltotriose), EC 3.2.1.20
   H2O + Maltotriose → D-Glucose + Maltose  (cytosol)
   Genes: WP_027675083.1 or WP_027677109.1

19. Maltooligosyltrehalose synthase (maltotetraose)
   Maltotetraose → Maltosyltrehalose  (cytosol)
   Genes: WP_027676850.1

20. Maltooligosyltrehalose trehalohydrolase (maltosyltrehalose)
   H2O + Maltosyltrehalose → Maltose + Trehalose  (cytosol)
   Genes: WP_037171657.1

21. Alpha,alpha-trehalase, EC 3.2.1.28
   H2O + Trehalose → 2 D-Glucose  (cytosol)

22. Maltooligosyltrehalose synthase (maltopentaose)
   Maltopentaose → Maltotriosyltrehalose  (cytosol)
   Genes: WP_027676850.1

23. Maltooligosyltrehalose trehalohydrolase (maltotriosyltrehalose)
   H2O + Maltotriosyltrehalose → Maltotriose + Trehalose  (cytosol)
   Genes: WP_037171657.1

24. Maltooligosyltrehalose synthase (maltohexaose)
   Maltohexaose → Maltotetraosyltrehalose  (cytosol)
   Genes: WP_027676850.1

25. Maltooligosyltrehalose trehalohydrolase (maltotetraosyltrehalose)
   H2O + Maltotetraosyltrehalose → Maltotetraose + Trehalose  (cytosol)
   Genes: WP_037171657.1

26. N-acetylmuramate 6-phosphate hydrolase, EC 4.2.1.126
   N-acetylmuramate 6-phosphate + H2O → N-Acetyl-D-glucosamine 6-phosphate + D-Lactate  (cytosol)

27. N-acetylglucosamine-6-phosphate deacetylase, EC 3.5.1.25
   N-Acetyl-D-glucosamine 6-phosphate + H2O → Acetate + D-Glucosamine 6-phosphate  (cytosol)
   Genes: WP_027676993.1

28. Adenosine hydrolase, EC 3.2.2.8
   Adenosine + H2O → Adenine + D-Ribose  (cytosol)
   Genes: WP_027675802.1

29. Ribokinase, EC 2.7.1.15
   ATP + D-Ribose → ADP + H+ + Alpha-D-Ribose 5-phosphate  (cytosol)
   Genes: WP_027674436.1 or WP_027676198.1 or WP_027676264.1 or WP_027676270.1

30. Phosphopentomutase, EC 5.4.2, 5.4.2.2, 5.4.2.7
   Alpha-D-Ribose 1-phosphate ⇌ Alpha-D-Ribose 5-phosphate  (cytosol)
   Genes: WP_027674490.1 or WP_027675533.1

31. Alcohol dehydrogenase (methanol), EC 1.1.1.244
   Methanol + Nicotinamide adenine dinucleotide ⇌ Formaldehyde + H+ + Nicotinamide adenine dinucleotide - reduced  (cytosol)
   Genes: WP_027675211.1

32. Alcohol dehydrogenase (glycerol), EC 1.1.1.72
   D-Glyceraldehyde + H+ + Nicotinamide adenine dinucleotide - reduced ⇌ Glycerol + Nicotinamide adenine dinucleotide  (cytosol)
   Genes: WP_027674322.1 or WP_027674340.1

33. Glycerol kinase, EC 2.7.1.30
   ATP + Glycerol → ADP + Glycerol 3-phosphate + H+  (cytosol)
   Genes: WP_027675180.1 or WP_027676630.1

34. Glycerol-3-phosphate dehydrogenase (NADP), EC 1.1.1.94
   Glycerol 3-phosphate + Nicotinamide adenine dinucleotide phosphate ⇌ Dihydroxyacetone phosphate + H+ + Nicotinamide adenine dinucleotide phosphate - reduced  (cytosol)
   Genes: WP_027673668.1

35. Alkaline phosphatase, EC 3.1.3.2
   Dihydroxyacetone phosphate + H2O → Dihydroxyacetone + Phosphate  (cytosol)
   Genes: WP_027674596.1

36. Dihydroxyacetone phosphotransferase, EC 2.7.1.121
   Dihydroxyacetone + Phosphoenolpyruvate → Dihydroxyacetone phosphate + Pyruvate  (cytosol)
   Genes: (WP_027673459.1 and WP_027674109.1 and WP_027675892.1 and WP_084631686.1) or (WP_027673459.1 and WP_027674109.1 and WP_027675893.1 and WP_084631686.1)

37. Rhamnulose-1-phosphate aldolase, EC 4.1.2.19
   L-Rhamnulose 1-phosphate ⇌ Dihydroxyacetone phosphate + L-Lactaldehyde  (cytosol)

38. Lactaldehyde dehydrogenase, EC 1.2.1.22
   H2O + L-Lactaldehyde + Nicotinamide adenine dinucleotide → 2 H+ + L-Lactate + Nicotinamide adenine dinucleotide - reduced  (cytosol)
   Genes: WP_027674255.1 or WP_027674322.1 or WP_051441385.1

39. Lacaldehyde reductase (S-propane-1,2-diol forming), EC 1.1.1.77
   H+ + L-Lactaldehyde + Nicotinamide adenine dinucleotide - reduced ⇌ (S)-Propane-1,2-diol + Nicotinamide adenine dinucleotide  (cytosol)
   Genes: WP_027675211.1

40. Glycerol-3-phosphatase, EC 3.1.3.21
   Glycerol 3-phosphate + H2O → Glycerol + Phosphate  (cytosol)
   Genes: WP_027675095.1

41. Alcohol dehydrogenase (butanol), EC 1.1.1, 1.1.1.-
   Nicotinamide adenine dinucleotide + Butanol ⇌ Butanal + H+ + Nicotinamide adenine dinucleotide - reduced  (cytosol)
   Genes: WP_027674340.1 or WP_027675211.1

42. Aldehyde dehydrogenase (butanal, NAD)
   Butanal + H2O + Nicotinamide adenine dinucleotide → Butyrate (n-C4:0) + 2 H+ + Nicotinamide adenine dinucleotide - reduced  (cytosol)
   Genes: WP_051441385.1

43. Aldehyde dehydrogenase (phenylacetaldehyde, NAD), EC 1.2.1.5
   H2O + Nicotinamide adenine dinucleotide + Phenylacetaldehyde ⇌ 2 H+ + Nicotinamide adenine dinucleotide - reduced + Phenylacetic acid  (cytosol)
   Genes: WP_051441256.1

44. Phenylacetate-CoA ligase, EC 6.2.1.30
   ATP + Coenzyme A + Phenylacetic acid → AMP + Phenylacetyl-CoA + Diphosphate  (cytosol)
   Genes: WP_027675137.1

45. Ring 1,2-phenylacetyl-CoA epoxidase (NADPH)
   H+ + Nicotinamide adenine dinucleotide phosphate - reduced + O2 + Phenylacetyl-CoA → H2O + Nicotinamide adenine dinucleotide phosphate + Ring 1,2-epoxyphenylacetyl-CoA  (cytosol)

46. Ring 1,2-epoxyphenylacetyl-CoA isomerase (oxepin-CoA forming)
   Ring 1,2-epoxyphenylacetyl-CoA ⇌ 2-oxepin-2(3H)-ylideneacetyl-CoA  (cytosol)
   Genes: WP_027675135.1

47. Oxepin-CoA hydrolase/ 3-oxo-5,6-dehydrosuberyl-CoA semialdehyde dehydrogenase (NADP+)
   2-oxepin-2(3H)-ylideneacetyl-CoA + 2 H2O + Nicotinamide adenine dinucleotide phosphate → 3-oxo-5,6-dehydrosuberyl-CoA + 2 H+ + Nicotinamide adenine dinucleotide phosphate - reduced  (cytosol)
   Genes: WP_027675140.1

48. 3-oxo-5,6-dehydrosuberyl-CoA thiolase, EC 2.3.1.223
   3-oxo-5,6-dehydrosuberyl-CoA + Coenzyme A → 2,3-dehydroadipyl-CoA + Acetyl-CoA  (cytosol)
   Genes: WP_027675135.1 and WP_027675146.1

49. 2,3-dehydroadipyl-CoA hydratase, EC 4.2.1.17
   2,3-dehydroadipyl-CoA + H2O ⇌ (3S)-3-Hydroxyadipyl-CoA  (cytosol)
   Genes: WP_027676987.1

50. 3-hydroxyadipyl-CoA dehydrogenase (NAD+), EC 1.1.1.35
   (3S)-3-Hydroxyadipyl-CoA + Nicotinamide adenine dinucleotide ⇌ H+ + Nicotinamide adenine dinucleotide - reduced + 3-Oxoadipyl-CoA  (cytosol)

51. Aldehyde dehydrogenase (propanal, NADP)
   H2O + Nicotinamide adenine dinucleotide phosphate + Propanal → 2 H+ + Nicotinamide adenine dinucleotide phosphate - reduced + Propionate (n-C3:0)  (cytosol)
   Genes: WP_027674255.1

52. Acetate-CoA ligase (ADP-forming), EC 6.2.1.13
   ATP + Coenzyme A + Propionate (n-C3:0) → ADP + Phosphate + Propanoyl-CoA  (cytosol)
   Genes: WP_027673591.1

53. 2-methylcitrate synthase, EC 2.3.3.5
   H2O + Oxaloacetate + Propanoyl-CoA → 2-Methylcitrate + Coenzyme A + H+  (cytosol)

54. 2-methylcitrate dehydratase, EC 4.2.1.79
   2-Methylcitrate → Cis-2-Methylaconitate + H2O  (cytosol)

55. 2-methylisocitrate dehydratase, EC 4.2.1.99
   Cis-2-Methylaconitate + H2O ⇌ Methylisocitrate  (cytosol)
   Genes: WP_027673632.1

56. Altronate hydrolase, EC 4.2.1.7
   D-Altronate → 2-Dehydro-3-deoxy-D-gluconate + H2O  (cytosol)
   Genes: WP_027673501.1

57. 2-dehydro-3-deoxygluconokinase, EC 2.7.1.45
   2-Dehydro-3-deoxy-D-gluconate + ATP → 2-Dehydro-3-deoxy-D-gluconate 6-phosphate + ADP + H+  (cytosol)
   Genes: WP_027677108.1

58. L-fucose isomerase, EC 5.3.1.3
   D Arabinose ⇌ D-Ribulose  (cytosol)
   Genes: WP_027674456.1

59. 3,5-cyclic-nucleotide phosphodiesterase
   H2O + Cyclic diguanosine monophosphate → H+ + 5-Phosphoguanylyl(3->5)guanosine  (cytosol)
   Genes: WP_027674268.1 or WP_027674588.1 or WP_027674902.1 or WP_027675267.1 or WP_027676572.1 or WP_027677110.1 or WP_084631591.1

60. Cytidine hydrolase, EC 3.2.2.8
   Cytidine + H2O → Cytosine + D-Ribose  (cytosol)
   Genes: WP_027675802.1 or WP_027675954.1

61. Deoxyribokinase, EC 2.7.1.15
   ATP + Deoxyribose → 2-Deoxy-D-ribose 5-phosphate + ADP + H+  (cytosol)
   Genes: WP_027676198.1 or WP_027676264.1

62. Deoxyribose-phosphate aldolase, EC 4.1.2.4
   2-Deoxy-D-ribose 5-phosphate → Acetaldehyde + Glyceraldehyde 3-phosphate  (cytosol)
   Genes: WP_027674559.1

63. Aldehyde dehydrogenase (acetaldehyde, NAD), EC 1.2.1.5
   Acetaldehyde + H2O + Nicotinamide adenine dinucleotide → Acetate + 2 H+ + Nicotinamide adenine dinucleotide - reduced  (cytosol)
   Genes: WP_027673582.1 or WP_027674255.1 or WP_027674779.1 or WP_051441385.1

64. Aldehyde dehydrogenase (acetaldehyde, NADP), EC 1.2.1.5
   Acetaldehyde + H2O + Nicotinamide adenine dinucleotide phosphate → Acetate + 2 H+ + Nicotinamide adenine dinucleotide phosphate - reduced  (cytosol)
   Genes: WP_027674255.1

65. Phosphopentomutase 2 (deoxyribose), EC 5.4.2.7
   2-Deoxy-D-ribose 1-phosphate ⇌ 2-Deoxy-D-ribose 5-phosphate  (cytosol)
   Genes: WP_027674490.1

66. D(-)-tartrate dehydratase, EC 4.2.1.81
   D-tartrate → H2O + Oxaloacetate  (cytosol)
   Genes: WP_027674999.1

67. Beta-fructofuranosidase, EC 3.2.1.26
   H2O + Sucrose 6-phosphate → D-Fructose + D-Glucose 6-phosphate  (cytosol)
   Genes: WP_037171693.1

68. Fructoselysine phosphate deglycase
   Fructoselysine Phosphate + H2O ⇌ D-Glucose 6-phosphate + L-Lysine  (cytosol)
   Genes: WP_027676681.1

69. Phosphoglucomutase, EC 5.4.2.5
   D-Glucose 1-phosphate ⇌ D-Glucose 6-phosphate  (cytosol)
   Genes: WP_027676327.1

70. Alpha,alpha-trehalose-phosphate synthase (UDP-forming), EC 2.4.1.15
   D-Glucose 6-phosphate + UDPglucose → H+ + Alpha,alpha'-Trehalose 6-phosphate + UDP  (cytosol)
   Genes: WP_084631720.1

71. Trehalose-6-phosphate hydrolase, EC 3.2.1.93
   H2O + Alpha,alpha'-Trehalose 6-phosphate → D-Glucose 6-phosphate + D-Glucose  (cytosol)
   Genes: WP_027677109.1

72. Trehalose-phosphatase, EC 3.1.3.12
   H2O + Alpha,alpha'-Trehalose 6-phosphate → Phosphate + Trehalose  (cytosol)
   Genes: WP_084631720.1

73. Fructose-1-phosphate kinase, EC 2.7.1.56
   ATP + D-Fructose 1-phosphate → ADP + D-Fructose 1,6-bisphosphate + H+  (cytosol)

74. Fructoselysine Kinase
   ATP + Fructoselysine → ADP + Fructoselysine Phosphate + H+  (cytosol)
   Genes: WP_027676682.1

75. Glycerol-2-phosphate phosphatase, EC 3.1.3.19
   Glycerol 2-phosphate + H2O → Glycerol + Phosphate  (cytosol)
   Genes: WP_027675584.1

76. Galactarate dehydratase, EC 4.2.1.42
   D-Galactarate → 5-Dehydro-4-deoxy-D-glucarate + H2O  (cytosol)
   Genes: WP_027673501.1

77. 5-dehydro-4-deoxyglucarate aldolase, EC 4.1.2.20
   5-Dehydro-4-deoxy-D-glucarate → 2-Hydroxy-3-oxopropanoate + Pyruvate  (cytosol)

78. Hydroxypyruvate isomerase, EC 5.3.1.22
   Hydroxypyruvate ⇌ 2-Hydroxy-3-oxopropanoate  (cytosol)
   Genes: WP_027674192.1

79. Tartronate semialdehyde reductase, EC 1.1.1.60
   2-Hydroxy-3-oxopropanoate + H+ + Nicotinamide adenine dinucleotide - reduced ⇌ (R)-Glycerate + Nicotinamide adenine dinucleotide  (cytosol)
   Genes: WP_027673583.1 or WP_027676454.1

80. L-galactonate oxidoreductase, EC 1.1.1.
   L-Galactonate + Nicotinamide adenine dinucleotide → H+ + Nicotinamide adenine dinucleotide - reduced + D-Tagaturonate  (cytosol)
   Genes: WP_027673508.1

81. Tagaturonate reductase, EC 1.1.1.58
   D-Altronate + Nicotinamide adenine dinucleotide ⇌ H+ + Nicotinamide adenine dinucleotide - reduced + D-Tagaturonate  (cytosol)

82. Galactonate dehydratase, EC 4.2.1.6
   D-Galactonate → 2-Dehydro-3-deoxy-D-galactonate + H2O  (cytosol)
   Genes: WP_027673912.1 or WP_027675320.1

83. 2-dehydro-3-deoxygalactonokinase, EC 2.7.1.58
   2-Dehydro-3-deoxy-D-galactonate + ATP → 2-Dehydro-3-deoxy-D-galactonate 6-phosphate + ADP + H+  (cytosol)
   Genes: WP_027673913.1

84. A-galactosidase (melibiose), EC 3.2.1.22
   H2O + Melibiose → D-Galactose + D-Glucose  (cytosol)
   Genes: WP_027675083.1 or WP_027676832.1

85. Galactokinase, EC 2.7.1.6
   ATP + D-Galactose ⇌ ADP + Alpha-D-Galactose 1-phosphate + H+  (cytosol)

86. Glucuronate isomerase (D-glucuronate), EC 5.3.1.12
   D-Glucuronate ⇌ D-Fructuronate  (cytosol)

87. Mannonate oxidoreductase, EC 1.1.1.57
   D-Mannonate + Nicotinamide adenine dinucleotide ⇌ D-Fructuronate + H+ + Nicotinamide adenine dinucleotide - reduced  (cytosol)
   Genes: WP_051441223.1

88. Hydroxypyruvate reductase (NADH), EC 1.1.1.81
   H+ + Hydroxypyruvate + Nicotinamide adenine dinucleotide - reduced → (R)-Glycerate + Nicotinamide adenine dinucleotide  (cytosol)
   Genes: WP_027674163.1 or WP_027674532.1 or WP_027675514.1 or WP_027676538.1 or WP_084631785.1

89. Hydroxypyruvate reductase (NADPH), EC 1.1.1.81
   H+ + Hydroxypyruvate + Nicotinamide adenine dinucleotide phosphate - reduced → (R)-Glycerate + Nicotinamide adenine dinucleotide phosphate  (cytosol)
   Genes: WP_027674163.1 or WP_027675514.1

90. L-idonate 5-dehydrogenase, EC 1.1.1.366
   5-Dehydro-D-gluconate + H+ + Nicotinamide adenine dinucleotide - reduced ⇌ L-Idonate + Nicotinamide adenine dinucleotide  (cytosol)
   Genes: WP_027676754.1

91. L-indonate 5-dehydrogenase (NADP), EC 1.1.1.264
   5-Dehydro-D-gluconate + H+ + Nicotinamide adenine dinucleotide phosphate - reduced → L-Idonate + Nicotinamide adenine dinucleotide phosphate  (cytosol)
   Genes: WP_027676754.1

92. Ketoinositol reductase
   Myo-Inositol + Nicotinamide adenine dinucleotide phosphate ⇌ H+ + Nicotinamide adenine dinucleotide phosphate - reduced + 2-Inosose  (cytosol)
   Genes: WP_027676374.1 or WP_027676780.1

93. B-galactosidase, EC 3.2.1.23
   H2O + Lactose → D-Galactose + D-Glucose  (cytosol)
   Genes: WP_027676834.1

94. B-galactosidase, EC 3.2.1.23
   H2O + Lactose → D-Galactose + D-Glucose  (periplasm)

95. Malate decarboxylating oxidoreductase (decarboxylating), EC 1.1.1.83
   D-Malate + Nicotinamide adenine dinucleotide → CO2 + Nicotinamide adenine dinucleotide - reduced + Pyruvate  (cytosol)
   Genes: WP_027677241.1

96. Maltodextrin glucosidase (maltoheptaose), EC 3.2.1.20
   H2O + Maltoheptaose → D-Glucose + Maltohexaose  (cytosol)
   Genes: WP_027675083.1 or WP_027677109.1

97. Methylmalonyl-CoA mutase
   Succinyl-CoA → (S)-Methylmalonyl-CoA  (cytosol)
   Genes: WP_027674113.1

98. Methylmalonyl-CoA decarboxylase, EC 4.1.1.9
   H+ + (S)-Methylmalonyl-CoA → CO2 + Propanoyl-CoA  (cytosol)

99. Methylmalonyl-CoA epimerase, EC 5.1.99.1
   (R)-Methylmalonyl-CoA ⇌ (S)-Methylmalonyl-CoA  (cytosol)
   Genes: WP_027672989.1

100. Methylmalonyl-CoA mutase, EC 5.4.99.2
   Succinyl-CoA → (R)-Methylmalonyl-CoA  (cytosol)
   Genes: WP_027674113.1

101. D-mannonate hydrolyase, EC 4.2.1.8
   D-Mannonate → 2-Dehydro-3-deoxy-D-gluconate + H2O  (cytosol)
   Genes: WP_027674743.1 or WP_027676669.1

102. Maltooligosyltrehalose synthase (maltoheptaose)
   Maltoheptaose → Maltopentaosyltrehalose  (cytosol)
   Genes: WP_027676850.1

103. Maltooligosyltrehalose trehalohydrolase (maltopentaosyltrehalose)
   H2O + Maltopentaosyltrehalose → Maltopentaose + Trehalose  (cytosol)
   Genes: WP_037171657.1

104. 2-oxopent-4-enoate hydratase, EC 4.2.1.80
   H2O + 2-Oxopent-4-enoate → 4-Hydroxy-2-oxopentanoate  (cytosol)

105. Phosphoglycolate phosphatase, EC 3.1.3.18
   2-Phosphoglycolate + H2O → Glycolate + Phosphate  (cytosol)
   Genes: WP_027673432.1 or WP_027673903.1 or WP_027677018.1

106. Glycolate oxidase
   Glycolate + Ubiquinone-8 → Glyoxylate + Ubiquinol-8  (cytosol)
   Genes: (WP_027673871.1 and WP_027673872.1) or (WP_027673871.1 and WP_027673872.1 and WP_027673873.1)

107. Glycolate oxidase
   Glycolate + Menaquinone 8 → Glyoxylate + Menaquinol 8  (cytosol)
   Genes: (WP_027673871.1 and WP_027673872.1) or (WP_027673871.1 and WP_027673872.1 and WP_027673873.1)

108. Glycolate oxidase
   2-Demethylmenaquinone 8 + Glycolate → 2-Demethylmenaquinol 8 + Glyoxylate  (cytosol)
   Genes: (WP_027673871.1 and WP_027673872.1) or (WP_027673871.1 and WP_027673872.1 and WP_027673873.1)

109. Phosphomannomutase, EC 5.4.2.8
   D-Mannose 1-phosphate ⇌ D-Mannose 6-phosphate  (cytosol)
   Genes: WP_027675736.1

110. Mannose 6-phosphate phosphatase
   H2O + D-Mannose 6-phosphate → D-Mannose + Phosphate  (cytosol)
   Genes: WP_027673892.1

111. Hexokinase (D-mannose:ATP), EC 2.7.1.7
   ATP + D-Mannose → ADP + H+ + D-Mannose 6-phosphate  (cytosol)

112. L-rhamnose isomerase, EC 5.3.1.14
   L-Rhamnose ⇌ L-Rhamnulose  (cytosol)
   Genes: WP_027676006.1

113. Rhamnulokinase, EC 2.7.1.5
   ATP + L-Rhamnulose → ADP + H+ + L-Rhamnulose 1-phosphate  (cytosol)

114. Sucrose hydrolyzing enzyme, EC 3.2.1.48
   H2O + Sucrose → D-Fructose + D-Glucose  (cytosol)
   Genes: WP_027677109.1 or WP_037171693.1

115. UDPglucose 4-epimerase, EC 5.1.3.2
   UDPglucose ⇌ UDPgalactose  (cytosol)
   Genes: WP_027673584.1 or WP_027674795.1 or WP_027677057.1 or WP_027677301.1

116. Uridine hydrolase, EC 3.2.2.3
   H2O + Uridine → D-Ribose + Uracil  (cytosol)
   Genes: WP_027675802.1 or WP_027675954.1

117. 4-methyl-2-oxopentaoate dehydrogenase (ferredoxin)
   4-Methyl-2-oxopentanoate + Coenzyme A + Ferredoxin (oxidized form 4:2) ⇌ CO2 + H+ + Isovaleryl-CoA + Ferredoxin (reduced form 4:2)  (cytosol)

118. Xylose isomerase, EC 5.3.1.5
   D-Xylose ⇌ D-Xylulose  (cytosol)
   Genes: WP_027675490.1

119. Xylulokinase, EC 2.7.1.17
   ATP + D-Xylulose → ADP + H+ + D-Xylulose 5-phosphate  (cytosol)
   Genes: WP_027675491.1

120. Formyl-CoA Transferase, EC 2.8.3.16
   Formyl-CoA + Oxalate ⇌ Formate + Oxalyl-CoA  (cytosol)
   Genes: WP_027674351.1 or WP_027676456.1

121. Oxalyl-CoA decarboxylase, EC 4.1.1.8
   H+ + Oxalyl-CoA → CO2 + Formyl-CoA  (cytosol)

122. Gamma-glutamyl-gamma aminobutyric acid dehydrogenase, EC 1.2.1.-
   Gamma-glutamyl-gamma-butyraldehyde + H2O + Nicotinamide adenine dinucleotide phosphate ⇌ Gamma-glutamyl-gamma aminobutyric acid + 2 H+ + Nicotinamide adenine dinucleotide phosphate - reduced  (cytosol)

123. Gamma-glutamyl-gamma-aminobutyric acid hydrolase, EC 3.5.1.94
   Gamma-glutamyl-gamma aminobutyric acid + H2O → 4-Aminobutanoate + L-Glutamate  (cytosol)
   Genes: WP_027675515.1

124. Gamma glutamyl putrescine synthase, EC 6.3.1.11
   ATP + L-Glutamate + Putrescine → ADP + Gamma-glutamyl-putrescine + H+ + Phosphate  (cytosol)
   Genes: WP_027674509.1

125. Gamma glutamyl putrescine oxidase
   Gamma-glutamyl-putrescine + H2O + O2 → Gamma-glutamyl-gamma-butyraldehyde + Hydrogen peroxide + Ammonium  (cytosol)
   Genes: WP_027674508.1

Subsystem: Alternate Carbon Metabolism